# Caprolactam degradation - Geobacillus thermoleovorans KCTC 3570
KEGG pathway gtk00930
Organism: Geobacillus thermoleovorans KCTC 3570 (Prokaryotes > Bacteria > Bacilli > Geobacillus)
Genes are placed on KEGG's reference pathway by orthology. The organism may not use every step.
Class: Metabolism > Xenobiotics biodegradation and metabolism

Reactions:
Adipyl-CoA => 5-Carboxy-2-pentenoyl-CoA. Adipyl-CoA + FAD <=> 5-Carboxy-2-pentenoyl-CoA + FADH2 (R06943, EC 1.3.99.-). Catalysed by acyl-CoA dehydrogenase: GT3570_01000.
5-Carboxy-2-pentenoyl-CoA => (3S)-3-Hydroxyadipyl-CoA. 5-Carboxy-2-pentenoyl-CoA + H2O <=> (3S)-3-Hydroxyadipyl-CoA (R06942, EC 4.2.1.17). Catalysed by enoyl-CoA hydratase: GT3570_09515.
